Organism: Chaetomium globosum CBS 148.51. Proteins placed by automatic annotation (unreviewed entries).

Other members. Genes: CHGG_08259 (Q2GUU5), CHGG_07795 (Q2GW59)

Pathway: selenocysteinyl-tRNA(Sec) biosynthesis (aminoacyl-trna biosynthesis) in Chaetomium globosum CBS 148.51.
